# Other glycan degradation - Polaribacter pectinis
KEGG pathway ppec00511
Organism: Polaribacter pectinis (Prokaryotes > Bacteria > Bacteroidota > Polaribacter)
Genes are placed on KEGG's reference pathway by orthology. The organism may not use every step.
Only part of this genome's gene assignments is listed here.
Class: Metabolism > Glycan biosynthesis and metabolism

## Genes
* H9W90_06550: DUF4981 domain-containing protein [K01190; EC 3.2.1.23]
* H9W90_08745: DUF4981 domain-containing protein [K01190; EC 3.2.1.23]
* H9W90_08805: DUF4981 domain-containing protein [K01190; EC 3.2.1.23]
* H9W90_06250: glycoside hydrolase family 30 protein [K01201; EC 3.2.1.45]
